Sulfur metabolism in unclassified Oscillibacter (metagenomic species pangenome msp_0423)
Subsystem of Gut microbiome atlas model msp_0423, a genome-scale metabolic model of unclassified Oscillibacter (metagenomic species pangenome msp_0423). It holds 5 reactions.
The model file names no subsystems; reactions are grouped by the subsystem or pathway that their identifiers have in BiGG, VMH, KEGG or MetaCyc, so a group may be only a fragment of its pathway.

1. 3'-Phospho-5'-adenylyl sulfate 3'(2')-phosphohydrolase, EC 3.1.3.7
   H2O + 3-phosphoadenylylsulfate → Phosphate + H+ + APS  (cytosol)

2. Sulfur:oxygen oxidoreductase, EC 1.13.11.18
   H2O + O2 + S → H+ + Sulfite  (cytosol)

3. Sulfite:oxygen oxidoreductase, EC 1.8.3.1
   H2O + O2 + Sulfite → H2O2 + Sulfate + H+  (cytosol)

4. hydrogen-sulfide:NADP+ oxidoreductase, EC 1.8.1.2, 1.8.2.2
   3 NADPH + 4 H+ + Sulfite → 3 H2O + 3 NADP + H2S  (cytosol)

5. adenosine 3',5'-bisphosphate,sulfite:oxidized-thioredoxin oxidoreductase, EC 1.8.4.8
   3-phosphoadenylylsulfate + trdrd → Adenosine 3-5-bisphosphate + Sulfite + trdox  (cytosol)